# Protein homeostasis > proteolysis > metallopeptidase activities > carboxypeptidase activities

Organism: Calamus simplicifolius
Source: MapMan bin assignment (PLAZA 5.0)

Protein homeostasis > proteolysis > metallopeptidase activities > carboxypeptidase activities > M14-class carboxypeptidase (1):
CALSI_Maker00028918

Protein homeostasis > proteolysis > metallopeptidase activities > carboxypeptidase activities > M14-class carboxypeptidase (SOL) (1):
CALSI_Maker00030097

Protein homeostasis > proteolysis > metallopeptidase activities > carboxypeptidase activities > M28-class carboxypeptidase (14):
CALSI_Maker00001396 CALSI_Maker00006674 CALSI_Maker00006676 CALSI_Maker00006677 CALSI_Maker00007846 CALSI_Maker00017238 CALSI_Maker00019700 CALSI_Maker00023037 CALSI_Maker00023236 CALSI_Maker00023883 CALSI_Maker00036141 CALSI_Maker00044405 CALSI_Maker00044410 CALSI_Maker00046707

Identifier: 19.4.5.7
Parent bin: Protein homeostasis > proteolysis > metallopeptidase activities
Child terms with annotated genes: Protein homeostasis > proteolysis > metallopeptidase activities > carboxypeptidase activities > M14-class carboxypeptidase (1); Protein homeostasis > proteolysis > metallopeptidase activities > carboxypeptidase activities > M14-class carboxypeptidase (SOL) (1); Protein homeostasis > proteolysis > metallopeptidase activities > carboxypeptidase activities > M28-class carboxypeptidase (14)
